# One carbon pool by folate - Actinomyces naeslundii
KEGG pathway ane00670
Organism: Actinomyces naeslundii (Prokaryotes > Bacteria > Actinomycetota > Actinomyces)
The steps and any description are KEGG's general ones. This genome's genes are matched to them by orthology.
Class: Metabolism > Metabolism of cofactors and vitamins

C1-unit interconversion, prokaryotes (module M00140, complete in this genome)
1) Tetrahydrofolate <=> 5,10-Methylenetetrahydrofolate. 5,10-Methylenetetrahydrofolate + Glycine + H2O <=> Tetrahydrofolate + L-Serine (R00945, EC 2.1.2.1). Catalysed by glycine hydroxymethyltransferase: glyA (ATCC27039_03580).
2) 5,10-Methylenetetrahydrofolate <=> 5,10-Methenyltetrahydrofolate. 5,10-Methylenetetrahydrofolate + NADP+ <=> 5,10-Methenyltetrahydrofolate + NADPH (R01220, EC 1.5.1.5). Catalysed by methylenetetrahydrofolate dehydrogenase (NADP+) / methenyltetrahydrofolate cyclohydrolase: folD (ATCC27039_03590).
3) 5,10-Methenyltetrahydrofolate <=> 10-Formyltetrahydrofolate. 5,10-Methenyltetrahydrofolate + H2O <=> 10-Formyltetrahydrofolate + H+ (R01655, EC 3.5.4.9). Catalysed by methylenetetrahydrofolate dehydrogenase (NADP+) / methenyltetrahydrofolate cyclohydrolase: folD.
4) 10-Formyltetrahydrofolate <=> Tetrahydrofolate. Tetrahydrofolate + Formate + ATP <=> ADP + Orthophosphate + 10-Formyltetrahydrofolate (R00943, EC 6.3.4.3). Catalysed by formate--tetrahydrofolate ligase: fhs (ATCC27039_05810).

Further reactions
Betaine aldehyde => Betaine. Betaine aldehyde + NAD+ + H2O <=> Betaine + NADH + 2 H+ (R02565, EC 1.2.1.8). Catalysed by betaine-aldehyde dehydrogenase: ATCC27039_01020.
Betaine aldehyde => Betaine. Betaine aldehyde + NADP+ + H2O <=> Betaine + NADPH + 2 H+ (R02566, EC 1.2.1.8). Catalysed by betaine-aldehyde dehydrogenase: ATCC27039_01020.
L-Methionine => S-Adenosyl-L-methionine. Orthophosphate + Diphosphate + S-Adenosyl-L-methionine <=> ATP + L-Methionine + H2O (R00177, EC 2.5.1.6). Catalysed by S-adenosylmethionine synthetase: metK (ATCC27039_09840).
5,10-Methylenetetrahydrofolate <=> Dihydrofolate. dUMP + 5,10-Methylenetetrahydrofolate <=> Dihydrofolate + dTMP (R02101, EC 2.1.1.45). Catalysed by thymidylate synthase: thyA (ATCC27039_04270).
Dihydrofolate <=> Tetrahydrofolate. Tetrahydrofolate + NAD+ <=> Dihydrofolate + NADH + H+ (R00936, EC 1.5.1.3). Catalysed by dihydrofolate reductase: ATCC27039_04260.
Dihydrofolate <=> Tetrahydrofolate. Tetrahydrofolate + NADP+ <=> Dihydrofolate + NADPH + H+ (R00939, EC 1.5.1.3). Catalysed by dihydrofolate reductase: ATCC27039_04260.
5,10-Methylenetetrahydrofolate => 5-Methyltetrahydrofolate. 5-Methyltetrahydrofolate + NAD+ <=> 5,10-Methylenetetrahydrofolate + NADH + H+ (R07168, EC 1.5.1.54). Catalysed by methylenetetrahydrofolate reductase (NADH): ATCC27039_12150.
Folinic acid => 5,10-Methenyltetrahydrofolate. ATP + Folinic acid + H+ <=> ADP + Orthophosphate + 5,10-Methenyltetrahydrofolate (R02301, EC 6.3.3.2). Catalysed by 5-formyltetrahydrofolate cyclo-ligase: ATCC27039_26160.
10-Formyltetrahydrofolate => Tetrahydrofolate. 10-Formyltetrahydrofolate + H2O <=> Formate + Tetrahydrofolate (R00944, EC 3.5.1.10). Catalysed by formyltetrahydrofolate deformylase: purU (ATCC27039_03430).
10-Formyltetrahydrofolate <=> Tetrahydrofolate. 10-Formyltetrahydrofolate + 1-(5'-Phosphoribosyl)-5-amino-4-imidazolecarboxamide <=> Tetrahydrofolate + 1-(5'-Phosphoribosyl)-5-formamido-4-imidazolecarboxamide (R04560, EC 2.1.2.3). Catalysed by phosphoribosylaminoimidazolecarboxamide formyltransferase / IMP cyclohydrolase: purH (ATCC27039_14920).
L-Homocysteine => L-Methionine. S-Methyl-L-methionine + L-Homocysteine <=> 2 L-Methionine (R11063, EC 2.1.1.10). Catalysed by homocysteine S-methyltransferase: metH (ATCC27039_05560).
Folate => Tetrahydrofolate. Tetrahydrofolate + 2 NAD+ <=> Folate + 2 NADH + 2 H+ (R00937, EC 1.5.1.3). Catalysed by dihydrofolate reductase: ATCC27039_04260.
Folate => Tetrahydrofolate. Tetrahydrofolate + 2 NADP+ <=> Folate + 2 NADPH + 2 H+ (R00940, EC 1.5.1.3). Catalysed by dihydrofolate reductase: ATCC27039_04260.
Folate <=> Dihydrofolate. Dihydrofolate + NAD+ <=> Folate + NADH + H+ (R02235, EC 1.5.1.3). Catalysed by dihydrofolate reductase: ATCC27039_04260.
Folate <=> Dihydrofolate. Dihydrofolate + NADP+ <=> Folate + NADPH + H+ (R02236, EC 1.5.1.3). Catalysed by dihydrofolate reductase: ATCC27039_04260.

Other genes on the map
pdhD (ATCC27039_10700): dihydrolipoyl dehydrogenase [K00382; EC 1.8.1.4]

Modules complete in this genome
C1-unit interconversion, prokaryotes (M00140)
